# RNA processing > RNA modification > tRNA maturation > tRNA methylation > TRM7-TRM732/TRM734 tRNA cytidine/guanine-methyltransferase complex > component TRM7

Organism: Solanum lycopersicum
Source: MapMan bin assignment (MapMan store resource 539)

Genes assigned to this bin (1):
- LOC101251806 (tRNA (cytidine(32)/guanosine(34)-2'-O)-methyltransferase)

Identifier: 16.2.4.12.2.1
Parent bin: RNA processing > RNA modification > tRNA maturation > tRNA methylation > TRM7-TRM732/TRM734 tRNA cytidine/guanine-methyltransferase complex
